# Burkholderia lata JAB02

Carbohydrate-active enzymes of this genome, by CAZy family (locus or protein name [GenBank protein]).
Taxonomy ID: 482957
Lineage: cellular organisms; Bacteria; Pseudomonadati; Pseudomonadota; Betaproteobacteria; Burkholderiales; Burkholderiaceae; Burkholderia; Burkholderia cepacia complex
Glycoside Hydrolases (GH) in 55 proteins; GlycosylTransferases (GT) in 86 proteins; Polysaccharide Lyases (PL) in 2 proteins; Carbohydrate Esterases (CE) in 7 proteins; Auxiliary Activitys (AA) in 1 proteins; Carbohydrate-Binding Modules (CBM) in 13 proteins

GH1
  NBN09_10190 [XNL38738.1]
GH2
  NBN09_35665 [XNL44836.1]
  NBN09_30260 [XNL42826.1]
GH3
  NBN09_37520 [XNL45176.1]
  NBN09_30195 [XNL42815.1]
  NBN09_03215 (NagZ) [XNL40695.1]
GH8
  NBN09_01775 (BcsZ) [XNL40427.1]
GH13
  NBN09_33525 (TreY) [XNL45507.1]
  NBN09_33550 (TreS) [XNL45888.1]
GH15
  NBN09_13225 [XNL39315.1]
GH18
  NBN09_37840 [XNL45239.1]
GH18+CBM5+CBM5
  NBN09_17230 [XNL40065.1]
GH19
  NBN09_27790 [XNL42361.1]
GH20
  NBN09_10790 [XNL38853.1]
GH23
  NBN09_09730 [XNL38646.1]
  NBN09_21115 [XNL43976.1]
  NBN09_02835 [XNL40624.1]
  NBN09_20905 [XNL43937.1]
  NBN09_04205 [XNL40878.1]
GH23+CBM50+CBM50
  NBN09_02240 [XNL40511.1]
GH31
  NBN09_30030 [XNL42783.1]
GH32
  NBN09_30625 [XNL42898.1]
GH37
  NBN09_19300 (TreA) [XNL43633.1]
GH42
  NBN09_23380 [XNL44400.1]
GH68
  NBN09_30630 [XNL42899.1]
GH73
  NBN09_09820 (FlgJ) [XNL38664.1]
  NBN09_38765 (FlgJ) [XNL46133.1]
GH74
  NBN09_36225 [XNL44942.1]
GH77
  NBN09_33530 (MalQ) [XNL45508.1]
GH87
  NBN09_30235 [XNL42821.1]
  NBN09_19520 [XNL43676.1]
GH92
  NBN09_29470 [XNL42679.1]
  NBN09_25100 [XNL41850.1]
  NBN09_25095 [XNL41849.1]
  NBN09_35670 [XNL44837.1]
GH102
  NBN09_06425 [XNL41297.1]
GH103
  NBN09_03640 (MltB) [XNL40776.1]
GH114
  NBN09_37860 [XNL45243.1]
GH176
  NBN09_19670 [XNL43706.1]
GHnc
  NBN09_38385 [XNL46066.1]
  NBN09_01900 [XNL40452.1]
  NBN09_38375 [XNL46182.1]
  NBN09_08635 [XNL41704.1]
  NBN09_38525 [XNL46186.1]
  NBN09_31695 [XNL43099.1]
  NBN09_19190 [XNL43611.1]
  NBN09_24830 [XNL44675.1]
GHnc+CE21
  NBN09_34295 [XNL45638.1]
GHnc+GH13
  NBN09_33555 [XNL45512.1]
GT1
  NBN09_27495 [XNL42304.1]
  NBN09_16255 [XNL39880.1]
  NBN09_20620 [XNL43883.1]
GT2
  NBN09_01750 (BcsA) [XNL40422.1]
  NBN09_37180 [XNL45113.1]
  NBN09_37155 [XNL45108.1]
  NBN09_20610 [XNL43881.1]
  NBN09_29155 [XNL42617.1]
  NBN09_33955 [XNL45585.1]
  NBN09_13295 [XNL39328.1]
  NBN09_34505 [XNL45679.1]
  NBN09_04555 [XNL40945.1]
  NBN09_15780 [XNL39786.1]
  NBN09_13300 [XNL39329.1]
  NBN09_11115 [XNL38912.1]
  NBN09_04595 [XNL40950.1]
  NBN09_04520 [XNL40938.1]
  NBN09_29710 (PgaC) [XNL42726.1]
  NBN09_23030 [XNL44332.1]
  NBN09_28125 [XNL42424.1]
GT2+GH26
  NBN09_19155 [XNL43604.1]
GT2+GT2
  NBN09_04565 [XNL40947.1]
  NBN09_04580 [XNL41727.1]
GT2+GT4
  NBN09_04570 [XNL40948.1]
GT4
  NBN09_07920 [XNL41573.1]
  NBN09_24850 [XNL44679.1]
  NBN09_04525 [XNL40939.1]
  NBN09_28145 [XNL42428.1]
  NBN09_24340 [XNL44724.1]
  NBN09_13495 [XNL39365.1]
  NBN09_34270 (PelF) [XNL45635.1]
  NBN09_30250 [XNL42824.1]
  NBN09_05180 [XNL41061.1]
  NBN09_28140 [XNL42427.1]
  NBN09_30205 [XNL44772.1]
  NBN09_05200 [XNL41065.1]
  NBN09_03070 [XNL40670.1]
  NBN09_05185 [XNL41062.1]
  NBN09_15655 [XNL39761.1]
  NBN09_30300 [XNL42834.1]
  NBN09_05220 [XNL41068.1]
  NBN09_37165 [XNL45110.1]
GT4+GT4
  NBN09_28870 [XNL42563.1]
GT4+GTnc
  NBN09_08020 [XNL41591.1]
GT9
  NBN09_11750 (WaaF) [XNL39031.1]
  NBN09_37145 [XNL45106.1]
  NBN09_04020 (WaaC) [XNL40842.1]
  NBN09_04505 (WaaC) [XNL40935.1]
  NBN09_13280 [XNL41786.1]
  NBN09_37160 [XNL45109.1]
  NBN09_13285 [XNL39326.1]
GT19
  NBN09_14990 (LpxB) [XNL39637.1]
GT20
  NBN09_12985 (OtsA) [XNL39271.1]
  NBN09_31715 (OtsA) [XNL43103.1]
  NBN09_03080 (OtsA) [XNL40672.1]
GT21
  NBN09_03020 (HpnI) [XNL40660.1]
  NBN09_21010 (HpnI) [XNL43958.1]
GT25
  NBN09_35570 [XNL44819.1]
GT28
  NBN09_06295 (MurG) [XNL41276.1]
  NBN09_20660 [XNL43891.1]
GT30
  NBN09_04495 (WaaA) [XNL40933.1]
GT41
  NBN09_07990 [XNL41585.1]
  NBN09_07985 [XNL41750.1]
  NBN09_07980 [XNL41584.1]
GT51
  NBN09_17530 (PbpC) [XNL43293.1]
  NBN09_07170 [XNL41437.1]
  NBN09_06025 (MtgA) [XNL41225.1]
  NBN09_31080 [XNL42985.1]
  NBN09_21360 [XNL44022.1]
  NBN09_15325 [XNL39700.1]
  NBN09_20840 (PbpC) [XNL43924.1]
  NBN09_22430 [XNL44216.1]
GT83
  NBN09_15795 [XNL39789.1]
GT104
  NBN09_03200 (EarP) [XNL40692.1]
GT107+GT107
  NBN09_05225 [XNL41069.1]
GT119
  NBN09_09280 (RodA) [XNL38559.1]
  NBN09_06300 (FtsW) [XNL41277.1]
GT121
  NBN09_13290 [XNL39327.1]
GTnc
  NBN09_04625 [XNL40955.1]
  NBN09_05205 [XNL41066.1]
  NBN09_26225 [XNL42059.1]
  NBN09_28130 [XNL42425.1]
  NBN09_05085 [XNL41044.1]
  NBN09_05160 [XNL41057.1]
PL5
  NBN09_34355 [XNL45649.1]
PL7
  NBN09_27435 [XNL42293.1]
CE4
  NBN09_11070 [XNL38903.1]
  NBN09_15240 (PuuE) [XNL39684.1]
CE4+GH153
  NBN09_29715 (PgaB) [XNL44763.1]
CE9
  NBN09_10770 (NagA) [XNL38850.1]
CE11
  NBN09_06260 (LpxC) [XNL41269.1]
  NBN09_05140 [XNL41053.1]
AA10
  NBN09_37830 [XNL45874.1]
CBM32
  NBN09_20565 [XNL43872.1]
CBM48+GH13
  NBN09_33535 (TreZ) [XNL45509.1]
  NBN09_33540 (GlgX) [XNL45510.1]
  NBN09_33545 (GlgB) [XNL45511.1]
CBM50
  NBN09_02085 [XNL40484.1]
  NBN09_17830 [XNL43353.1]
  NBN09_28520 [XNL42498.1]
  NBN09_15680 (LysM) [XNL39766.1]
  NBN09_15980 [XNL39825.1]
  NBN09_01415 [XNL40356.1]
  NBN09_17410 [XNL43269.1]